Organism: Candidatus Pristimantibacillus lignocellulolyticus, genome GCA_023639215.1 (Bacilli); 11 of 12 orthologous groups of one pathway present.

- ArgA, N-acetylglutamate synthase (COG1246; EC 2.3.1.1): NAG76_06650 (URN96779.1, 157 aa), NAG76_09640 (URN96454.1, 268 aa), NAG76_17685 (URN93643.1, 153 aa), NAG76_18565 (URN93811.1, 85 aa), NAG76_21385 (URN94343.1, 156 aa)
  L-glutamate + acetyl-CoA = N-acetyl-L-glutamate + CoA + H(+)
- ArgJ, Glutamate N-acetyltransferase (ornithine transacetylase) (COG1364; EC 2.3.1.1;EC 2.3.1.35): NAG76_07820 (URN96126.1, 413 aa)
  L-glutamate + acetyl-CoA = N-acetyl-L-glutamate + CoA + H(+); N(2)-acetyl-L-ornithine + L-glutamate = N-acetyl-L-glutamate + L-ornithine
- ArgB, N-acetylglutamate kinase (COG0548; EC 2.7.2.8): NAG76_07825 (URN96127.1, 262 aa)
  N-acetyl-L-glutamate + ATP = N-acetyl-L-glutamyl 5-phosphate + ADP
- ArgC, N-acetyl-gamma-glutamylphosphate reductase (COG0002; EC 1.2.1.38): NAG76_07815 (URN96125.1, 349 aa), NAG76_21035 (URN94276.1, 317 aa)
  N-acetyl-L-glutamate 5-semialdehyde + phosphate + NADP(+) = N-acetyl-L-glutamyl 5-phosphate + NADPH + H(+)
- ArgD, Acetylornithine aminotransferase (COG4992; EC 2.6.1.11;EC 2.6.1.17): NAG76_07830 (URN96128.1, 395 aa)
  N(2)-acetyl-L-ornithine + 2-oxoglutarate = N-acetyl-L-glutamate 5-semialdehyde + L-glutamate; N-succinyl-(2S,6S)-2,6-diaminopimelate + 2-oxoglutarate = (S)-2-succinylamino-6-oxoheptanedioate + L-glutamate
- ArgE, Acetylornithine deacetylase (COG0624; EC 3.5.1.16): NAG76_03425 (URN95323.1, 434 aa), NAG76_09380 (URN96406.1, 473 aa), NAG76_18995 (URN93890.1, 436 aa)
  N(2)-acetyl-L-ornithine + H2O = L-ornithine + acetate
- CarA, Carbamoylphosphate synthase small subunit (COG0505; EC 6.3.5.5): NAG76_15360 (URN93207.1, 379 aa)
  hydrogencarbonate + L-glutamine + 2 ATP + H2O = carbamoyl phosphate + L-glutamate + 2 ADP + phosphate + 2 H(+)
- CarB, Carbamoylphosphate synthase large subunit (COG0458; EC 6.3.5.5): NAG76_07715 (URN96106.1, 300 aa), NAG76_15365 (URN93208.1, 1073 aa)
  hydrogencarbonate + L-glutamine + 2 ATP + H2O = carbamoyl phosphate + L-glutamate + 2 ADP + phosphate + 2 H(+)
- ArgF, Ornithine carbamoyltransferase (COG0078; EC 2.1.3.3): NAG76_07835 (URN96129.1, 318 aa)
  carbamoyl phosphate + L-ornithine = L-citrulline + phosphate + H(+)
- ArgG, Argininosuccinate synthase (COG0137; EC 6.3.4.5): NAG76_07840 (URN96130.1, 410 aa)
  L-citrulline + L-aspartate + ATP = 2-(N(omega)-L-arginino)succinate + AMP + diphosphate + H(+)
- ArgH, Argininosuccinate lyase (COG0165; EC 4.3.2.1): NAG76_07845 (URN96131.1, 471 aa)
  2-(N(omega)-L-arginino)succinate = fumarate + L-arginine
Not found in this genome: ArgD (COG0160)

Pathway or system: Arginine biosynthesis.
